MapMan bin: RNA processing > pre-mRNA splicing > spliceosome assembly and disassembly
Species: Oryza sativa ssp. japonica
Database: MapMan bin assignment (PLAZA 5.0)
Identifier: 16.2.7
Parent bin: RNA processing > pre-mRNA splicing
Child terms with annotated genes: RNA processing > pre-mRNA splicing > spliceosome assembly and disassembly > RNA helicase activities (10); RNA processing > pre-mRNA splicing > spliceosome assembly and disassembly > assembly factor (GEMIN2) (1); RNA processing > pre-mRNA splicing > spliceosome assembly and disassembly > Intron-Lariat Spliceosome (ILS) complex (2)

RNA processing > pre-mRNA splicing > spliceosome assembly and disassembly > RNA helicase activities (10):
AIP1 AIP2 LOC4332045 LOC4333866 LOC4338675 LOC4340375 LOC4343339 LOC4344682 LOC4344716 OSJNBb0036F07.6

RNA processing > pre-mRNA splicing > spliceosome assembly and disassembly > assembly factor (GEMIN2) (1):
LOC4350305

RNA processing > pre-mRNA splicing > spliceosome assembly and disassembly > Intron-Lariat Spliceosome (ILS) complex (2):
LOC4334819, LOC4352794
